A KEGG organism pathway
Organism: Lonsdalea britannica (Prokaryotes > Bacteria > Enterobacteria > Lonsdalea)
Projected from a reference pathway through KEGG orthologs, so not all of it need apply to this organism.

Genes:
* recJ (CKQ53_08200): single-stranded-DNA-specific exonuclease RecJ [K07462; EC 3.1.-.-]
* CKQ53_02245: single-stranded DNA-binding protein [K03111]
* CKQ53_05360: DNA replication/repair protein RecF [K03629]
* CKQ53_00120: DNA repair protein RecO [K03584]
* CKQ53_09865: recombination protein RecR [K06187]
* recA (CKQ53_01145): recombinase RecA [K03553]
* CKQ53_04940: DNA polymerase I [K02335; EC 2.7.7.7]
* CKQ53_14880: Holliday junction branch migration protein RuvA [K03550]
* CKQ53_14875: Holliday junction branch migration DNA helicase RuvB [K03551; EC 5.6.2.4]
* CKQ53_14885: crossover junction endodeoxyribonuclease RuvC [K01159; EC 3.1.21.10]
* CKQ53_04870: ATP-dependent DNA helicase RecG [K03655; EC 5.6.2.4]
* CKQ53_09055: exodeoxyribonuclease V subunit beta [K03582; EC 3.1.11.5]
* recC (CKQ53_09045): exodeoxyribonuclease V subunit gamma [K03583; EC 3.1.11.5]
* recD (CKQ53_09060): exodeoxyribonuclease V subunit alpha [K03581; EC 3.1.11.5]
* CKQ53_09255: DNA polymerase III subunit alpha [K02337; EC 2.7.7.7]
* CKQ53_05355: DNA polymerase III subunit beta [K02338; EC 2.7.7.7]
* CKQ53_09855: DNA polymerase III subunit gamma/tau [K02343; EC 2.7.7.7]
* CKQ53_10300: DNA polymerase III subunit delta [K02340; EC 2.7.7.7]
* holB (CKQ53_12255): DNA polymerase III subunit delta' [K02341; EC 2.7.7.7]
* CKQ53_00835: DNA polymerase III subunit epsilon [K02342; EC 2.7.7.7]
* CKQ53_14810: DNA polymerase III subunit theta [K02345; EC 2.7.7.7]
* CKQ53_07005: DNA polymerase III subunit chi [K02339; EC 2.7.7.7]
* CKQ53_08050: DNA polymerase III subunit psi [K02344; EC 2.7.7.7]
* CKQ53_04375: primosomal protein N' [K04066; EC 5.6.2.4]
* priB (CKQ53_02015): primosomal replication protein N [K02686]
* CKQ53_09835: prephenate dehydrogenase [K04067]

This pathway is Homologous recombination - Lonsdalea britannica.
KEGG pathway lbq03440
Class: Genetic Information Processing > Replication and repair

Homologous recombination (HR) is essential for the accurate repair of DNA double-strand breaks (DSBs), potentially lethal lesions. HR takes place in the late S-G2 phase of the cell cycle and involves the generation of a single-stranded region of DNA, followed by strand invasion, formation of a Holliday junction, DNA synthesis using the intact strand as a template, branch migration and resolution. It is investigated that RecA/Rad51 family proteins play a central role. The breast cancer susceptibility protein Brca2 and the RecQ helicase BLM (Bloom syndrome mutated) are tumor suppressors that maintain genome integrity, at least in part, through HR.
